# Photosynthesis > calvin cycle > fructose 1,6-bisphosphate aldolase

Organism: Gossypium hirsutum
Source: MapMan bin assignment (PLAZA 5.0)

Genes assigned to this bin (8):
- Gohir.D13G028500
- Gohir.A13G030500
- Gohir.A12G061000
- Gohir.A05G317700
- Gohir.A13G030400
- Gohir.D05G319600
- Gohir.D12G061100
- Gohir.D13G028400

Identifier: 1.2.5
Parent bin: Photosynthesis > calvin cycle
